Valine, leucine and isoleucine biosynthesis in Thermococcus sibiricus (strain MM 739 / DSM 12597)
Subsystem of Path2Models BMID000000141148, a genome-scale metabolic model of Thermococcus sibiricus (strain MM 739 / DSM 12597). It holds 7 reactions and 4 genes.
The model assigns no subsystems; reactions are grouped by the KEGG pathway of their KEGG reaction, so a group may be only a fragment of its pathway. Arrows are two-way because the pipeline did not curate directions.

reaction | equation | compartment | EC | gene rule | PMID
MNXR5058_i: L-threonine ammonia-lyase (2-oxobutanoate-forming) | NH4(+) + 2-oxobutanoate <=> L-threonine zwitterion | intracellular | 4.3.1.19 | TSIB_RS04360 [TSIB_0893] | -
MNXR3962_i: R01652 | H(+) + (2S)-2-isopropyl-3-oxosuccinate(2-) <=> CO(2) + 4-methyl-2-oxopentanoate | intracellular | 1.1.1.85 | - | -
MNXR31792_i: L-Leucine:2-oxoglutarate aminotransferase | 4-methyl-2-oxopentanoate + L-glutamate <=> L-leucine zwitterion + 2-oxoglutarate | intracellular | 2.6.1.42, 2.6.1.6, 2.6.1.67 | - | -
MNXR3135_i: acetyl-CoA:3-methyl-2-oxobutanoate C-acetyltransferase (thioester-hydrolysing, carboxymethyl-forming) | H2O + acetyl-CoA(4-) + 3-methyl-2-oxobutanoate <=> H(+) + CoA + (2S)-2-isopropylmalate(2-) | intracellular | 2.3.3.13, 4.1.3.12 | MetaCyc_GHMS_1673_MONOMER | -
MNXR3134_i: 2-Isopropylmalate hydro-lyase | (2S)-2-isopropylmalate(2-) <=> 2-isopropylmaleate(2-) + H2O | intracellular | 4.2.1.33 | MetaCyc_GHMS_598_MONOMER or MetaCyc_GHMS_2034_MONOMER | -
MNXR3133_i: 3-Isopropylmalate hydro-lyase | (2R,3S)-3-isopropylmalate(2-) <=> 2-isopropylmaleate(2-) + H2O | intracellular | 4.2.1.33 | MetaCyc_GHMS_598_MONOMER or MetaCyc_GHMS_2034_MONOMER | -
MNXR3132_i: 3-Isopropylmalate:NAD+ oxidoreductase | H(+) + NADH(2-) + (2S)-2-isopropyl-3-oxosuccinate(2-) <=> NAD(+) + (2R,3S)-3-isopropylmalate(2-) | intracellular | 1.1.1.85 | - | -